5-methoxycarbonylmethyl-2-thiouridine-tRNA biosynthesis in Sporothrix schenckii ATCC 58251

Class: tRNA modification. Proteins placed by automatic annotation (unreviewed entries).

Member: molybdopterin synthase sulfurtransferase (EC 2.8.1.11); molybdopterin-synthase adenylyltransferase (EC 2.7.7.80). Genes: uba4 (HMPREF1624_07755, U7PL73)
  [molybdopterin-synthase sulfur-carrier protein]-C-terminal Gly-Gly-AMP + S-sulfanyl-L-cysteinyl-[cysteine desulfurase] + AH2 = [molybdopterin-synthase sulfur-carrier protein]-C-terminal-Gly-aminoethanethioate + L-cysteinyl-[cysteine desulfurase] + A + AMP + 2 H(+) [RHEA:48612]
  [molybdopterin-synthase sulfur-carrier protein]-C-terminal Gly-Gly + ATP + H(+) = [molybdopterin-synthase sulfur-carrier protein]-C-terminal Gly-Gly-AMP + diphosphate [RHEA:43616]
Member: tRNA carboxymethyluridine synthase (EC 2.3.1.311). Genes: HMPREF1624_01844 (U7Q0B3)
  uridine(34) in tRNA + acetyl-CoA + S-adenosyl-L-methionine + H2O = 5-(carboxymethyl)uridine(34) in tRNA + 5'-deoxyadenosine + L-methionine + CoA + 2 H(+) [RHEA:61020]
Other members. Genes: HMPREF1624_07798 (U7PJA1), URM1 (HMPREF1624_07797, U7PJJ5), HMPREF1624_08056 (U7PM08), HMPREF1624_07168 (U7PND8), NCS6 (HMPREF1624_04337, U7PW34), HMPREF1624_02790 (U7Q0X4)
